Purine biosynthesis in Algicella marina 9Alg 56

Genome GCF_009931615.1 (Alphaproteobacteria); 16 of 20 orthologous groups present.

- PurF, Glutamine phosphoribosylpyrophosphate amidotransferase (COG0034; EC 2.4.2.14): GO499_RS06295 (WP_161861403.1, 489 aa)
- PurD, Phosphoribosylamine-glycine ligase (COG0151; EC 6.3.4.13): GO499_RS07175 (WP_161861560.1, 423 aa)
- PurN, Folate-dependent phosphoribosylglycinamide formyltransferase (COG0299; EC 2.1.2.2): GO499_RS06680 (WP_161861474.1, 198 aa)
- PurL1, Phosphoribosylformylglycinamidine (FGAM) synthase, synthetase domain (COG0046; EC 6.3.5.3): GO499_RS04935 (WP_161861150.1, 723 aa)
- PurL2, Phosphoribosylformylglycinamidine (FGAM) synthase, glutamine amidotransferase domain (COG0047; EC 6.3.5.3): GO499_RS06335 (WP_161861410.1, 224 aa)
- PurS, Phosphoribosylformylglycinamidine (FGAM) synthase, PurS subunit (COG1828; EC 6.3.5.3): GO499_RS06330 (WP_161861409.1, 80 aa)
- PurM, Phosphoribosylaminoimidazole (AIR) synthetase (COG0150; EC 6.3.3.1): GO499_RS06675 (WP_161861473.1, 344 aa)
- PurK, Phosphoribosylaminoimidazole carboxylase (NCAIR synthetase) (COG0026; EC 6.3.4.18): GO499_RS00140 (WP_161860274.1, 354 aa)
- PurE, Phosphoribosylcarboxyaminoimidazole (NCAIR) mutase (COG0041; EC 5.4.99.18): GO499_RS00145 (WP_161860275.1, 162 aa)
- PurC, Phosphoribosylaminoimidazole-succinocarboxamide (SAICAR) synthase (COG0152; EC 6.3.2.6): GO499_RS06325 (WP_161861408.1, 253 aa)
- PurB, Adenylosuccinate lyase (COG0015; EC 4.3.2.2): GO499_RS04515 (WP_161861071.1, 341 aa), GO499_RS06310 (WP_161863855.1, 435 aa), GO499_RS14000 (WP_161862751.1, 458 aa)
- PurH, Phosphoribosylaminoimidazolecarboxamide formyltransferase (AICAR transformylase) (COG0138; EC 2.1.2.3): GO499_RS12625 (WP_161862511.1, 530 aa)
- PurA, Adenylosuccinate synthase (COG0104; EC 6.3.4.4): GO499_RS07255 (WP_161861572.1, 430 aa)
- GuaB, IMP dehydrogenase/GMP reductase (COG0516; EC 1.1.1.205): GO499_RS06505 (WP_161861443.1, 484 aa)
- GuaA1, GMP synthase, glutamine amidotransferase domain (COG0518; EC 6.3.5.2): GO499_RS06890 (WP_161861507.1, 521 aa), GO499_RS18465 (WP_161863568.1, 251 aa)
- GuaA2, GMP synthase, PP-ATPase domain/subunit (COG0519; EC 6.3.5.2): GO499_RS06890 (WP_161861507.1, 521 aa)
Not found in this genome: PurT (COG0027), PurU (COG0788), PurP (COG1759), PurO (COG3363)
